Organism: Anthoceros agrestis
Source: MapMan bin assignment (PLAZA 5.0)

Component (1):
AagrBONN_evm.TU.Sc2ySwM_344.4012

Component (1):
AagrBONN_evm.TU.Sc2ySwM_117.2165

MapMan bin: DNA damage response > mismatch repair (MMR) > MLH1-PMS1 heterodimer
Identifier: 14.7.2
Parent bin: DNA damage response > mismatch repair (MMR)
Child terms with annotated genes: DNA damage response > mismatch repair (MMR) > MLH1-PMS1 heterodimer > component MLH1 (1); DNA damage response > mismatch repair (MMR) > MLH1-PMS1 heterodimer > component PMS1 (1)
